KDO(2)-lipid A biosynthesis in Bauldia litoralis

Class: Glycolipid biosynthesis. Proteins placed by automatic annotation (unreviewed entries).

Other members. Genes: acpP (SAMN02982931_03366, A0A1G6DGK9)
